A KEGG organism pathway
Organism: Sulfuriferula nivalis (Prokaryotes > Bacteria > Betaproteobacteria > Sulfuriferula)
Genes are placed on KEGG's reference pathway by orthology. The organism may not use every step.
Only part of this genome's gene assignments is listed here.

Reaction sequence 1 (genes listed for only part of it)
Step 1: Chorismate <=> 4-Hydroxybenzoate. 4-Hydroxybenzoate + Pyruvate <=> Chorismate (R01302, EC 4.1.3.40). Catalysed by chorismate lyase / 3-hydroxybenzoate synthase: rapK (SFSGTM_28320).
Step 2: 4-Hydroxybenzoate + all-trans-Polyprenyl diphosphate => 4-Hydroxy-3-polyprenylbenzoate. all-trans-Polyprenyl diphosphate + 4-Hydroxybenzoate <=> 4-Hydroxy-3-polyprenylbenzoate + Diphosphate (R05000, EC 2.5.1.39). Catalysed by 4-hydroxybenzoate polyprenyltransferase: ubiA (SFSGTM_28840).
Step 3: 4-Hydroxy-3-polyprenylbenzoate => 2-Polyprenylphenol. 2-Polyprenylphenol + CO2 <=> 4-Hydroxy-3-polyprenylbenzoate (R04985, EC 4.1.1.98). Catalysed by 4-hydroxy-3-polyprenylbenzoate decarboxylase: ubiD (SFSGTM_00540); flavin prenyltransferase: ubiX (SFSGTM_29340).
Step 4: 2-Polyprenylphenol => 2-Polyprenyl-6-hydroxyphenol. Reaction R08768.
Step 5: 2-Polyprenyl-6-hydroxyphenol => 2-Polyprenyl-6-methoxyphenol. 2-Polyprenyl-6-hydroxyphenol + S-Adenosyl-L-methionine <=> 2-Polyprenyl-6-methoxyphenol + S-Adenosyl-L-homocysteine (R08769, EC 2.1.1.222). Catalysed by 2-polyprenyl-6-hydroxyphenyl methylase / 3-demethylubiquinone-9 3-methyltransferase: ubiG (SFSGTM_21680).
Step 6: 2-Polyprenyl-6-methoxyphenol => 2-Methoxy-6-all-trans-polyprenyl-1,4-benzoquinol. Reaction R12658.
Step 7: 2-Methoxy-6-all-trans-polyprenyl-1,4-benzoquinol => 5-Methoxy-2-methyl-3-(all-trans-polyprenyl)benzene-1,4-diol. S-Adenosyl-L-methionine + 2-Methoxy-6-all-trans-polyprenyl-1,4-benzoquinol <=> S-Adenosyl-L-homocysteine + 5-Methoxy-2-methyl-3-(all-trans-polyprenyl)benzene-1,4-diol (R09737, EC 2.1.1.201). Catalysed by demethylmenaquinone methyltransferase / 2-methoxy-6-polyprenyl-1,4-benzoquinol methylase: ubiE (SFSGTM_22780).
Step 8: 5-Methoxy-2-methyl-3-(all-trans-polyprenyl)benzene-1,4-diol => 3-Demethylubiquinol. 5-Methoxy-2-methyl-3-(all-trans-polyprenyl)benzene-1,4-diol + Reduced acceptor + Oxygen <=> 3-Demethylubiquinol + Acceptor + H2O (R12067, EC 1.14.99.60). Catalysed by 3-demethoxyubiquinol 3-hydroxylase: coq7 (SFSGTM_29110).
Step 9: 3-Demethylubiquinol => Ubiquinol. S-Adenosyl-L-methionine + 3-Demethylubiquinol <=> S-Adenosyl-L-homocysteine + Ubiquinol (R12657, EC 2.1.1.64). Catalysed by 2-polyprenyl-6-hydroxyphenyl methylase / 3-demethylubiquinone-9 3-methyltransferase: ubiG.

Further reactions
* Demethylmenaquinol => Menaquinol. Demethylmenaquinol + S-Adenosyl-L-methionine <=> Menaquinol + S-Adenosyl-L-homocysteine (R09736, EC 2.1.1.163). Catalysed by demethylmenaquinone methyltransferase / 2-methoxy-6-polyprenyl-1,4-benzoquinol methylase: ubiE.
* Links 2-Polyprenyl-3-methyl-6-methoxy-1,4-benzoquinone and 2-Polyprenyl-3-methyl-5-hydroxy-6-methoxy-1,4-benzoquinone. 2-Polyprenyl-3-methyl-6-methoxy-1,4-benzoquinone + Reduced acceptor + Oxygen <=> 2-Polyprenyl-3-methyl-5-hydroxy-6-methoxy-1,4-benzoquinone + Acceptor + H2O (R08775, EC 1.14.13.-). Catalysed by 3-demethoxyubiquinol 3-hydroxylase: coq7.
* 2-Polyprenyl-6-methoxy-1,4-benzoquinone + S-Adenosyl-L-methionine <=> 2-Polyprenyl-3-methyl-6-methoxy-1,4-benzoquinone + S-Adenosyl-L-homocysteine (R08774). Catalysed by demethylmenaquinone methyltransferase / 2-methoxy-6-polyprenyl-1,4-benzoquinol methylase: ubiE.

Name of this pathway: Ubiquinone and other terpenoid-quinone biosynthesis - Sulfuriferula nivalis
KEGG pathway sniv00130
Class: Metabolism > Metabolism of cofactors and vitamins

Modules complete in this genome
* Ubiquinone biosynthesis, prokaryotes, chorismate (+ polyprenyl-PP) => ubiquinol (M00117)
